A KEGG organism pathway
Organism: Lysinibacillus louembei (Prokaryotes > Bacteria > Bacilli > Lysinibacillus)
Genes are placed on KEGG's reference pathway by orthology. The organism may not use every step.

[Reaction sequence 1]
(1) D-Glucose 1-phosphate => dTDP-glucose. dTTP + D-Glucose 1-phosphate <=> Diphosphate + dTDP-glucose (R02328, EC 2.7.7.24). Catalysed by glucose-1-phosphate thymidylyltransferase: rfbA (R6U77_01890).
(2) dTDP-glucose => dTDP-4-oxo-6-deoxy-D-glucose. dTDP-glucose <=> dTDP-4-oxo-6-deoxy-D-glucose + H2O (R06513, EC 4.2.1.46). Catalysed by dTDP-glucose 4,6-dehydratase: rfbB (R6U77_01880).
(3) dTDP-4-oxo-6-deoxy-D-glucose <=> dTDP-4-dehydro-beta-L-rhamnose (R06514, EC 5.1.3.13). Catalysed by dTDP-4-dehydrorhamnose 3,5-epimerase: rfbC (R6U77_01885).
(4) dTDP-4-dehydro-beta-L-rhamnose => dTDP-L-rhamnose. dTDP-L-rhamnose + NADP+ <=> dTDP-4-dehydro-beta-L-rhamnose + NADPH + H+ (R02777, EC 1.1.1.133). Catalysed by dTDP-4-dehydrorhamnose reductase: rfbD (R6U77_01875).

This pathway is Polyketide sugar unit biosynthesis - Lysinibacillus louembei.
KEGG pathway llb00523
Class: Metabolism > Metabolism of terpenoids and polyketides

[Modules complete in this genome]
dTDP-L-Rha biosynthesis, Glc-1P => dTDP-L-Rha (M00793)
